Sulfur metabolism in Saccharomyces eubayanus
Subsystem of ecModel_batch_improved (Yeast-Species-GEMs, ec_Saccharomyces_eubayanus_GEM), a genome-scale metabolic model of Saccharomyces eubayanus. It holds 20 reactions and 38 genes.

1. ATP adenylyltransferase (r_0223), EC 2.7.7.5, 2.7.7.53
   ADP + GTP + H+ → P1-(5'-adenosyl),P4-(5'-guanosyl) tetraphosphate + phosphate  (cytoplasm)
   Genes: A0A0L8RPU1_SACEU or A0A0L8RMU4_SACEU

2. ATP adenylyltransferase (r_0224), EC 2.7.7.5, 2.7.7.53
   GDP + GTP + H+ → P(1),P(4)-bis(5'-guanosyl) tetraphosphate + phosphate  (cytoplasm)
   Genes: A0A0L8RPU1_SACEU or A0A0L8RMU4_SACEU

3. O-acetylhomoserine (thiol)-lyase (r_0812), EC 2.5.1.47, 2.5.1.49
   methanethiol + O-acetyl-L-homoserine → acetate + H+ + L-methionine  (cytoplasm)
   Genes: A0A0L8REW1_SACEU

4. sulfate adenylyltransferase (ADP) (r_1026), EC 2.7.7.5, 2.7.7.53
   ADP + H+ + sulphate → 5'-adenylyl sulfate + phosphate  (cytoplasm)
   Genes: A0A0L8RPU1_SACEU or A0A0L8RMU4_SACEU

5. adenylyl-sulfate kinase (No1) (r_0154No1)
   5'-adenylyl sulfate + ATP + 6.3131e-05 prot_A0A0L8RFU0 → 3'-phospho-5'-adenylyl sulfate + ADP + H+  (cytoplasm)
   Genes: A0A0L8RFU0_SACEU

6. phosphoadenylyl-sulfate reductase (thioredoxin) (r_0883), EC 1.8.4.8
   3'-phospho-5'-adenylyl sulfate + TRX1 → adenosine 3',5'-bismonophosphate + 2 H+ + sulphite + TRX1 disulphide  (cytoplasm)
   Genes: (A0A0L8RJU6_SACEU and A0A0L8RAJ1_SACEU) or (A0A0L8REX4_SACEU and A0A0L8RAJ1_SACEU)

7. sulfite reductase (NADPH2) (r_1027), EC 1.8.1.2
   5 H+ + 3 NADPH + sulphite → 3 H2O + hydrogen sulfide + 3 NADP(+)  (cytoplasm)
   Genes: A0A0L8RL14_SACEU and A0A0L8RH96_SACEU

8. cysteine synthase (r_0312), EC 2.5.1.47, 2.5.1.49
   hydrogen sulfide + O-acetyl-L-serine → acetate + H+ + L-cysteine  (cytoplasm)
   Genes: A0A0L8REW1_SACEU

9. cystathionine gamma-synthase (r_0311), EC 2.5.1.48
   L-cysteine + O-acetyl-L-homoserine → acetate + H+ + L-cystathionine  (cytoplasm)
   Genes: A0A0L8RGX3_SACEU or A0A0L8RE04_SACEU or A0A0L8RCV7_SACEU

10. O-acetylhomoserine (thiol)-lyase (r_0813), EC 2.5.1.47, 2.5.1.49
   hydrogen sulfide + O-acetyl-L-homoserine → acetate + H+ + L-homocysteine  (cytoplasm)
   Genes: A0A0L8REW1_SACEU

11. sulfate adenylyltransferase (No1) (r_1025No1)
   ATP + H+ + sulphate + 0.00018643 prot_A0A0L8RGN5 → 5'-adenylyl sulfate + diphosphate  (cytoplasm)
   Genes: A0A0L8RGN5_SACEU

12. (R)-lactate:ferricytochrome-c 2-oxidoreductase (r_0001), EC 1.1.2.4, 1.1.99.-
   (R)-lactate [cytoplasm] + 2 ferricytochrome c [mitochondrion] → 2 ferrocytochrome c [mitochondrion] + pyruvate [cytoplasm]
   Genes: (A0A0L8RK84_SACEU and A0A0L8RL46_SACEU) or (A0A0L8RK84_SACEU and A0A0L8R9X5_SACEU) or (A0A0L8RK84_SACEU and A0A0L8RL46_SACEU) or (A0A0L8RK84_SACEU and A0A0L8R9X5_SACEU) or (A0A0L8RL29_SACEU and A0A0L8RK84_SACEU) or (A0A0L8RL29_SACEU and A0A0L8RK84_SACEU)

13. ferrocytochrome-c:hydrogen-peroxide oxidoreductase (No1) (r_0437No1)
   2 ferrocytochrome c [mitochondrion] + hydrogen peroxide [mitochondrion] + 2.7778e-07 prot_A0A0L8RFZ7 [cytoplasm] + 2.7778e-07 prot_A0A0L8RK84 [cytoplasm] → 2 ferricytochrome c [mitochondrion] + 2 H2O [mitochondrion]
   Genes: A0A0L8RK84_SACEU and A0A0L8RFZ7_SACEU

14. (R)-lactate:ferricytochrome-c 2-oxidoreductase (r_0002), EC 1.1.2.4, 1.1.99.-
   (R)-lactate + 2 ferricytochrome c → 2 ferrocytochrome c + pyruvate  (mitochondrion)
   Genes: (A0A0L8RL46_SACEU and A0A0L8RK84_SACEU) or (A0A0L8RL46_SACEU and A0A0L8RK84_SACEU) or (A0A0L8R9X5_SACEU and A0A0L8RK84_SACEU) or (A0A0L8R9X5_SACEU and A0A0L8RK84_SACEU)

15. ferrocytochrome-c:oxygen oxidoreductase (arm) (arm_r_0438)
   ferrocytochrome c + 1.266 H+ + 0.25 oxygen → pmet_r_0438  (mitochondrion)
   Genes: (A0A0L8RLI0_SACEU and A0A0L8RK84_SACEU and A0A0L8RJJ7_SACEU and A0A0L8RIQ9_SACEU and A0A0L8RIV8_SACEU and A0A0L8RE92_SACEU and A0A0L8RFS0_SACEU and A0A0L8RDQ6_SACEU and A0A0L8RCE1_SACEU) or (A0A0L8RLI0_SACEU and A0A0L8RK84_SACEU and A0A0L8RJJ7_SACEU and A0A0L8RIQ9_SACEU and A0A0L8RIV8_SACEU and A0A0L8RE92_SACEU and A0A0L8RFS0_SACEU and A0A0L8RDQ6_SACEU and A0A0L8RCE1_SACEU) or (A0A0L8RN68_SACEU and A0A0L8RLI0_SACEU and A0A0L8RNC5_SACEU and A0A0L8RIC9_SACEU and A0A0L8RE36_SACEU and A0A0L8R9R5_SACEU) or (A0A0L8RGS2_SACEU and A0A0L8RLI0_SACEU and A0A0L8RNC5_SACEU and A0A0L8RIC9_SACEU and A0A0L8RE36_SACEU and A0A0L8R9R5_SACEU)

16. ferrocytochrome-c:oxygen oxidoreductase (No1) (r_0438No1)
   2.3148e-05 prot_A0A0L8RK84 [cytoplasm] + pmet_r_0438 [mitochondrion] + 2.3148e-05 prot_A0A0L8RCE1 [cytoplasm] + 2.3148e-05 prot_A0A0L8RDQ6 [cytoplasm] + 2.3148e-05 prot_A0A0L8RE92 [cytoplasm] + 2.3148e-05 prot_A0A0L8RFS0 [cytoplasm] + 2.3148e-05 prot_A0A0L8RIQ9 [cytoplasm] + 2.3148e-05 prot_A0A0L8RIV8 [cytoplasm] + 2.3148e-05 prot_A0A0L8RJJ7 [cytoplasm] + 2.3148e-05 prot_A0A0L8RLI0 [cytoplasm] → ferricytochrome c [mitochondrion] + 0.633 H+ [cytoplasm] + 0.5 H2O [mitochondrion]
   Genes: A0A0L8RLI0_SACEU and A0A0L8RK84_SACEU and A0A0L8RJJ7_SACEU and A0A0L8RIQ9_SACEU and A0A0L8RIV8_SACEU and A0A0L8RE92_SACEU and A0A0L8RFS0_SACEU and A0A0L8RDQ6_SACEU and A0A0L8RCE1_SACEU

17. (S)-lactate:ferricytochrome-c 2-oxidoreductase (r_0004), EC 1.1.2.3
   (S)-lactate [cytoplasm] + 2 ferricytochrome c [mitochondrion] → 2 ferrocytochrome c [mitochondrion] + pyruvate [cytoplasm]
   Genes: (A0A0L8RK84_SACEU and A0A0L8RCW8_SACEU) or (A0A0L8RK84_SACEU and A0A0L8RCW8_SACEU)

18. ubiquinol:ferricytochrome c reductase (No1) (r_0439No1)
   2 ferricytochrome c [mitochondrion] + 1.266 H+ [mitochondrion] + ubiquinol-6 [mitochondrion] + 2.6838e-06 prot_A0A0L8RK84 [cytoplasm] + 2.6838e-06 prot_A0A0L8RAN1 [cytoplasm] + 2.6838e-06 prot_A0A0L8RAR1 [cytoplasm] + 2.6838e-06 prot_A0A0L8RAX7 [cytoplasm] + 2.6838e-06 prot_A0A0L8RL86 [cytoplasm] + 2.6838e-06 prot_A0A0L8RNC4 [cytoplasm] → 2 ferrocytochrome c [mitochondrion] + 2.532 H+ [cytoplasm] + ubiquinone-6 [mitochondrion]
   Genes: A0A0L8RNC4_SACEU and A0A0L8RL86_SACEU and A0A0L8RK84_SACEU and A0A0L8RAR1_SACEU and A0A0L8RAX7_SACEU and A0A0L8RAN1_SACEU

19. ferrocytochrome-c:oxygen oxidoreductase (No2) (r_0438No2)
   pmet_r_0438 [mitochondrion] + 2.3148e-05 prot_A0A0L8RLI0 [cytoplasm] + 2.3148e-05 prot_A0A0L8R9R5 [cytoplasm] + 2.3148e-05 prot_A0A0L8RE36 [cytoplasm] + 2.3148e-05 prot_A0A0L8RIC9 [cytoplasm] + 2.3148e-05 prot_A0A0L8RN68 [cytoplasm] + 2.3148e-05 prot_A0A0L8RNC5 [cytoplasm] → ferricytochrome c [mitochondrion] + 0.633 H+ [cytoplasm] + 0.5 H2O [mitochondrion]
   Genes: A0A0L8RLI0_SACEU and A0A0L8RK84_SACEU and A0A0L8RJJ7_SACEU and A0A0L8RIQ9_SACEU and A0A0L8RIV8_SACEU and A0A0L8RE92_SACEU and A0A0L8RFS0_SACEU and A0A0L8RDQ6_SACEU and A0A0L8RCE1_SACEU

20. ferrocytochrome-c:oxygen oxidoreductase (No3) (r_0438No3)
   pmet_r_0438 [mitochondrion] + 2.3148e-05 prot_A0A0L8RLI0 [cytoplasm] + 2.3148e-05 prot_A0A0L8R9R5 [cytoplasm] + 2.3148e-05 prot_A0A0L8RE36 [cytoplasm] + 2.3148e-05 prot_A0A0L8RIC9 [cytoplasm] + 2.3148e-05 prot_A0A0L8RNC5 [cytoplasm] + 2.3148e-05 prot_A0A0L8RGS2 [cytoplasm] → ferricytochrome c [mitochondrion] + 0.633 H+ [cytoplasm] + 0.5 H2O [mitochondrion]
   Genes: A0A0L8RN68_SACEU and A0A0L8RLI0_SACEU and A0A0L8RNC5_SACEU and A0A0L8RIC9_SACEU and A0A0L8RE36_SACEU and A0A0L8R9R5_SACEU